# Protein biosynthesis > ribosome biogenesis > large ribosomal subunit (LSU) > LSU processome > pre-60S ribosomal subunit nuclear assembly > regulatory GTPase (NUG2)

Organism: Lotus japonicus
Source: MapMan bin assignment (MapMan store resource 543)

Genes assigned to this bin (1):
- lotjagi5g1v0041600

Identifier: 17.1.2.2.1.15
Parent bin: Protein biosynthesis > ribosome biogenesis > large ribosomal subunit (LSU) > LSU processome > pre-60S ribosomal subunit nuclear assembly
